Pathway: Pantothenate and CoA biosynthesis - Campylobacter showae
KEGG pathway csho00770
Organism: Campylobacter showae (Prokaryotes > Bacteria > Campylobacterota > Campylobacter)
The steps and any description are KEGG's general ones. This genome's genes are matched to them by orthology.
Class: Metabolism > Metabolism of cofactors and vitamins

Coenzyme A biosynthesis, pantothenate => CoA (module M00120, complete in this genome):
(1) Pantothenate => D-4'-Phosphopantothenate. ATP + Pantothenate <=> ADP + D-4'-Phosphopantothenate (R03018, EC 2.7.1.33). Catalysed by type III pantothenate kinase: coaX (CSHOW_0525).
(2) D-4'-Phosphopantothenate => (R)-4'-Phosphopantothenoyl-L-cysteine. CTP + D-4'-Phosphopantothenate + L-Cysteine <=> CMP + Diphosphate + (R)-4'-Phosphopantothenoyl-L-cysteine (R04231, EC 6.3.2.5). Catalysed by phosphopantothenoylcysteine decarboxylase / phosphopantothenate---cysteine ligase: dfp (CSHOW_0882).
(3) (R)-4'-Phosphopantothenoyl-L-cysteine => Pantetheine 4'-phosphate. (R)-4'-Phosphopantothenoyl-L-cysteine <=> Pantetheine 4'-phosphate + CO2 (R03269, EC 4.1.1.36). Catalysed by phosphopantothenoylcysteine decarboxylase / phosphopantothenate---cysteine ligase: dfp.
(4) Pantetheine 4'-phosphate <=> Dephospho-CoA. ATP + Pantetheine 4'-phosphate <=> Diphosphate + Dephospho-CoA (R03035, EC 2.7.7.3). Catalysed by pantetheine-phosphate adenylyltransferase: coaD (CSHOW_1010).
(5) Dephospho-CoA => CoA. ATP + Dephospho-CoA <=> ADP + CoA (R00130, EC 2.7.1.24). Catalysed by dephospho-CoA kinase: coaE (CSHOW_0057).

Pantothenate biosynthesis, valine/L-aspartate => pantothenate (module M00119, partly present):
(1) L-Valine <=> 3-Methyl-2-oxobutanoic acid. L-Valine + 2-Oxoglutarate <=> 3-Methyl-2-oxobutanoic acid + L-Glutamate (R01214, EC 2.6.1.42). Catalysed by branched-chain amino acid aminotransferase: ilvE (CSHOW_0186).
(2) 3-Methyl-2-oxobutanoic acid => 2-Dehydropantoate. 5,10-Methylenetetrahydrofolate + 3-Methyl-2-oxobutanoic acid + H2O <=> Tetrahydrofolate + 2-Dehydropantoate (R01226, EC 2.1.2.11). Catalysed by 3-methyl-2-oxobutanoate hydroxymethyltransferase: panB (CSHOW_1447).
(3) 2-Dehydropantoate <=> (R)-Pantoate. Reaction R02472. No gene is listed for this step.
(4) New starting compound: L-Aspartate => beta-Alanine. L-Aspartate <=> beta-Alanine + CO2 (R00489, EC 4.1.1.11). Catalysed by aspartate 1-decarboxylase: panD (CSHOW_1955).
(5) (R)-Pantoate + beta-Alanine => Pantothenate. ATP + (R)-Pantoate + beta-Alanine <=> AMP + Diphosphate + Pantothenate (R02473, EC 6.3.2.1). Catalysed by pantoate--beta-alanine ligase: panC (CSHOW_1577).

Further reactions:
- 3-Aminopropanal => beta-Alanine. 3-Aminopropanal + NAD+ + H2O <=> beta-Alanine + NADH + H+ (R00904, EC 1.2.1.3). Catalysed by aldehyde dehydrogenase (NAD+): aldB (CSHOW_0173).
- CoA + Apo-[acyl-carrier protein] => Acyl-carrier protein + Adenosine 3',5'-bisphosphate. CoA + Apo-[acyl-carrier protein] <=> Adenosine 3',5'-bisphosphate + Acyl-carrier protein (R01625, EC 2.7.8.7). Catalysed by holo-[acyl-carrier protein] synthase: acpS (CSHOW_1060).
- Pyruvate => (S)-2-Acetolactate. (S)-2-Acetolactate + CO2 <=> 2 Pyruvate (R00226, EC 2.2.1.6). Catalysed by acetolactate synthase I/II/III large subunit: ilvI (CSHOW_1001); acetolactate synthase I/III small subunit: ilvH (CSHOW_1002).
- (S)-2-Acetolactate => (R)-2,3-Dihydroxy-3-methylbutanoate. (R)-2,3-Dihydroxy-3-methylbutanoate + NADP+ <=> (S)-2-Acetolactate + NADPH + H+ (R04439, EC 1.1.1.86). Catalysed by ketol-acid reductoisomerase: ilvC (CSHOW_0753).
- (R)-2,3-Dihydroxy-3-methylbutanoate => 3-Methyl-2-oxobutanoic acid. (R)-2,3-Dihydroxy-3-methylbutanoate <=> 3-Methyl-2-oxobutanoic acid + H2O (R04441, EC 4.2.1.9). Catalysed by dihydroxy-acid dehydratase: ilvD (CSHOW_2044).
- 3-Ureidopropionate => beta-Alanine. 3-Ureidopropionate + H2O <=> beta-Alanine + CO2 + Ammonia (R00905, EC 3.5.1.6). Catalysed by beta-ureidopropionase / N-carbamoyl-L-amino-acid hydrolase: CSHOW_0055.
- Pantetheine => Pantetheine 4'-phosphate. ATP + Pantetheine <=> ADP + Pantetheine 4'-phosphate (R02971, EC 2.7.1.33). Catalysed by type III pantothenate kinase: coaX.
- N-((R)-Pantothenoyl)-L-cysteine => (R)-4'-Phosphopantothenoyl-L-cysteine. ATP + N-((R)-Pantothenoyl)-L-cysteine <=> ADP + (R)-4'-Phosphopantothenoyl-L-cysteine (R04391, EC 2.7.1.33). Catalysed by type III pantothenate kinase: coaX.

Compounds on the reference map, across all species:
CoA; Pyruvate; L-Aspartate; Adenosine 3',5'-bisphosphate; L-Cysteine; beta-Alanine; Uracil; 3-Methyl-2-oxobutanoic acid; L-Valine; Acyl-carrier protein; 5,6-Dihydrouracil; (R)-Pantoate; Spermine; Pantetheine; Pantothenate; Dephospho-CoA; 2-Dehydropantoate; (R)-4-Dehydropantoate; (R)-3,3-Dimethylmalate; Pantetheine 4'-phosphate; 3-Ureidopropionate; D-4'-Phosphopantothenate; Apo-[acyl-carrier protein]; N-((R)-Pantothenoyl)-L-cysteine; (R)-2,3-Dihydroxy-3-methylbutanoate; (R)-4'-Phosphopantothenoyl-L-cysteine; 3-Aminopropanal; Pantothenol; (S)-2-Acetolactate; (R)-4-Phosphopantoate

Modules complete in this genome:
- Valine/isoleucine biosynthesis, pyruvate => valine / 2-oxobutanoate => isoleucine (M00019)
- Coenzyme A biosynthesis, pantothenate => CoA (M00120)

Related pathways:
- Glycolysis / Gluconeogenesis; Pyrimidine metabolism; Alanine, aspartate and glutamate metabolism; Cysteine and methionine metabolism; Arginine and proline metabolism; beta-Alanine metabolism; Propanoate metabolism
